Path2Models BMID000000141186: Nitrogen metabolism
Organism: Listeria innocua serovar 6a (strain CLIP 11262)
8 reactions and 8 genes.
The model assigns no subsystems; reactions are grouped by the KEGG pathway of their KEGG reaction, so a group may be only a fragment of its pathway. Arrows are two-way because the pipeline did not curate directions.

1. L-Glutamate:ammonia ligase (ADP-forming), EC 6.3.1.2
   H(+) + L-glutamine zwitterion + ADP + phosphate <-> NH4(+) + ATP + L-glutamate  (intracellular)
   Genes: glnA [lin1337]

2. L-Glutamate:NADP+ oxidoreductase (transaminating), EC 1.4.1.13
   H(+) + 2-oxoglutarate + L-glutamine zwitterion + NADPH <-> NADP(+) + 2 L-glutamate  (intracellular)
   Genes: LIN_RS09505 [lin1844] or gltB [lin1845] or gdhA [lin0569] or LIN_RS10350 [lin2011] or asnB [lin1772]

3. L-glutamate:NAD+ oxidoreductase (transaminating), EC 1.4.1.14
   H(+) + NADH(2-) + 2-oxoglutarate + L-glutamine zwitterion <-> NAD(+) + 2 L-glutamate  (intracellular)
   Genes: LIN_RS09505 [lin1844] or gltB [lin1845] or gdhA [lin0569] or LIN_RS10350 [lin2011] or asnB [lin1772]

4. L-Glutamate:NADP+ oxidoreductase (deaminating), EC 1.4.1.13, 1.4.1.2, 1.4.1.3, 1.4.1.4
   H2O + NADP(+) + L-glutamate <-> H(+) + NH4(+) + 2-oxoglutarate + NADPH  (intracellular)
   Genes: gdhA [lin0569] or LIN_RS09505 [lin1844] or gltB [lin1845] or LIN_RS10350 [lin2011]

5. L-glutamate:NAD+ oxidoreductase (deaminating), EC 1.4.1.2, 1.4.1.3, 1.4.1.4
   H2O + NAD(+) + L-glutamate <-> H(+) + NADH(2-) + NH4(+) + 2-oxoglutarate  (intracellular)
   Genes: gdhA [lin0569] or LIN_RS09505 [lin1844] or gltB [lin1845] or LIN_RS10350 [lin2011]

6. Reduced flavodoxin:dinitrogen oxidoreductase (ATP-hydrolysing), EC 1.19.6.1
   H2O + ATP + 6 a reduced flavodoxin + dinitrogen <-> 2 NH4(+) + 6 an oxidized flavodoxin + ADP + phosphate  (intracellular)
   Genes: LIN_RS09390 [lin1822]

7. reduced ferredoxin:dinitrogen oxidoreductase (ATP-hydrolysing), EC 1.18.6.1
   8 H(+) + 8 reduced ferredoxin + 16 H2O + 16 ATP + dinitrogen <-> 2 NH4(+) + 8 oxidized ferredoxin + 16 ADP + 16 phosphate + H2  (intracellular)
   Genes: LIN_RS09390 [lin1822]

8. carbonate hydro-lyase (carbon-dioxide-forming), EC 1.6.5.4, 4.2.1.1
   H(+) + bicarbonate <-> CO(2) + H2O  (intracellular)
   Genes: LIN_RS04145 [lin0807]